# O-Antigen nucleotide sugar biosynthesis - Alkalicella caledoniensis
KEGG pathway acae00541
Organism: Alkalicella caledoniensis (Prokaryotes > Bacteria > Clostridia > Alkalicella)
Projected from a reference pathway through KEGG orthologs, so not all of it need apply to this organism.
Class: Metabolism > Glycan biosynthesis and metabolism

[UDP-L-FucNAc biosynthesis, UDP-GlcNAc => UDP-L-FucNAc (module M00923, complete in this genome)]
(1) UDP-N-acetyl-alpha-D-glucosamine => UDP-2-acetamido-2,6-dideoxy-beta-L-arabino-hexos-4-ulose. UDP-N-acetyl-alpha-D-glucosamine <=> UDP-2-acetamido-2,6-dideoxy-beta-L-arabino-hexos-4-ulose + H2O (R09697, EC 4.2.1.115). Catalysed by UDP-N-acetylglucosamine 4,6-dehydratase: HYG86_00820.
(2) UDP-2-acetamido-2,6-dideoxy-beta-L-arabino-hexos-4-ulose <=> UDP-2-acetamido-2,6-dideoxy-beta-L-lyxo-4-hexulose (R12553, EC 1.1.1.367). Catalysed by UDP-2-acetamido-2,6-beta-L-arabino-hexul-4-ose reductase: HYG86_00815.
(3) UDP-2-acetamido-2,6-dideoxy-beta-L-lyxo-4-hexulose => UDP-2-acetamido-2,6-dideoxy-beta-L-talose. UDP-2-acetamido-2,6-dideoxy-beta-L-lyxo-4-hexulose + NADPH + H+ <=> UDP-2-acetamido-2,6-dideoxy-beta-L-talose + NADP+ (R12552, EC 1.1.1.367). Catalysed by UDP-2-acetamido-2,6-beta-L-arabino-hexul-4-ose reductase: HYG86_00815.
(4) UDP-2-acetamido-2,6-dideoxy-beta-L-talose <=> UDP-N-acetyl-beta-L-fucosamine (R10676, EC 5.1.3.28). Catalysed by UDP-N-acetyl-L-fucosamine synthase: wecB (HYG86_00845).

[CMP-Pse5Ac7Ac biosynthesis, UDP-GlcNAc => CMP-Pse5Ac7Ac (module M01007, partly present)]
(1) UDP-N-acetyl-alpha-D-glucosamine => UDP-2-acetamido-2,6-dideoxy-beta-L-arabino-hexos-4-ulose. Reaction R09697 (HYG86_00820), as in step 1 of module M00923.
(2) UDP-2-acetamido-2,6-dideoxy-beta-L-arabino-hexos-4-ulose => UDP-4-amino-4,6-dideoxy-N-acetyl-beta-L-altrosamine. Reaction R09825. No gene is listed for this step.
(3) UDP-4-amino-4,6-dideoxy-N-acetyl-beta-L-altrosamine => UDP-2,4-bis(acetamido)-2,4,6-trideoxy-beta-L-altropyranose. Reaction R09842. No gene is listed for this step.
(4) UDP-2,4-bis(acetamido)-2,4,6-trideoxy-beta-L-altropyranose => 2,4-Bis(acetamido)-2,4,6-trideoxy-beta-L-altropyranose. UDP-2,4-bis(acetamido)-2,4,6-trideoxy-beta-L-altropyranose + H2O <=> 2,4-Bis(acetamido)-2,4,6-trideoxy-beta-L-altropyranose + UDP (R09834, EC 3.6.1.57). Catalysed by UDP-2,4-diacetamido-2,4,6-trideoxy-beta-L-altropyranose hydrolase: HYG86_00785.
(5) 2,4-Bis(acetamido)-2,4,6-trideoxy-beta-L-altropyranose => Pseudaminic acid. 2,4-Bis(acetamido)-2,4,6-trideoxy-beta-L-altropyranose + Phosphoenolpyruvate + H2O <=> Pseudaminic acid + Orthophosphate (R09841, EC 2.5.1.97). Catalysed by pseudaminic acid synthase: pseI (HYG86_00790).
(6) Pseudaminic acid => CMP-pseudaminic acid. Reaction R09843. No gene is listed for this step.

[Further reactions]
  UDP-glucose => UDP-glucuronate. UDP-glucose + H2O + 2 NAD+ <=> UDP-glucuronate + 2 NADH + 2 H+ (R00286, EC 1.1.1.22). Catalysed by UDPglucose 6-dehydrogenase: HYG86_00725.
  D-Glucose 1-phosphate <=> UDP-glucose. UTP + D-Glucose 1-phosphate <=> Diphosphate + UDP-glucose (R00289, EC 2.7.7.9). Catalysed by UTP--glucose-1-phosphate uridylyltransferase: HYG86_00540.
  N-Acetyl-alpha-D-glucosamine 1-phosphate => UDP-N-acetyl-alpha-D-glucosamine. UTP + N-Acetyl-alpha-D-glucosamine 1-phosphate <=> Diphosphate + UDP-N-acetyl-alpha-D-glucosamine (R00416, EC 2.7.7.23). Catalysed by bifunctional UDP-N-acetylglucosamine pyrophosphorylase / glucosamine-1-phosphate N-acetyltransferase: glmU (HYG86_08865).

[Other genes on the map]
  galE (HYG86_00215): UDP-glucose 4-epimerase GalE [K01784; EC 5.1.3.2]
  galE (HYG86_00620): UDP-glucose 4-epimerase GalE [K01784; EC 5.1.3.2]
  galE (HYG86_00775): UDP-glucose 4-epimerase GalE [K01784; EC 5.1.3.2]
  manA (HYG86_07590): mannose-6-phosphate isomerase, class I [K01809; EC 5.3.1.8]

[Modules complete in this genome]
  UDP-L-FucNAc biosynthesis, UDP-GlcNAc => UDP-L-FucNAc (M00923)
